Energy Metabolism in Ornatilinea apprima P3M 1
Subsystem of EMBL GEMs Ornatilinea apprima P3M 1, a genome-scale metabolic model of Ornatilinea apprima P3M 1. It holds 7 reactions and 8 genes.
The model file names no subsystems; reactions are grouped by the subsystem or pathway that their identifiers have in BiGG, VMH, KEGG or MetaCyc, so a group may be only a fragment of its pathway.

reaction | equation | compartment | EC | gene rule | PMID
FERIRDe: Quinon:iron(III) oxidoreductase | 2 Fe3+ [extracellular space] + Ubiquinol [cytosol] -> 2 Fe2+ [extracellular space] + 2 H+ [extracellular space] + Ubiquinone [cytosol] | several | - | - | -
FLNDPR2r: Flavodoxin : nadp reductase | 2 Flavodoxin reduced + H+ + NADH + 2 NADP+ <-> 2 Flavodoxin semi oxidized + NAD+ + 2 NADPH | cytosol | - | - | -
NADFADOR: NAD:FAD oxidoreductase | FADH2 + 2 NAD+ + Ferredoxin (reduced form 4:2) <-> FAD + 2 NADH + Ferredoxin (oxidized form 4:2) | cytosol | - | WP_075062023.1 and WP_075062024.1 | -
NADHDH: NADH dehydrogenase | 3 H+ [cytosol] + NADH [cytosol] + Ubiquinone [cytosol] -> NAD+ [cytosol] + 2 H+ [extracellular space] + Ubiquinol [cytosol] | several | - | WP_075063933.1 or WP_075063935.1 or WP_082390216.1 | -
SUCD3: Succinate dehydrogenase cytochrome b | FADH2 + Ubiquinone -> FAD + Ubiquinol | cytosol | - | WP_075062750.1 | -
RDXR: Rubredoxin oxidoreductase | NADH + 2 Rubredoxin oxidized -> H+ + NAD+ + 2 Rubredoxin reduced | cytosol | - | WP_075061640.1 and WP_075063668.1 | -
ROO: Rubredoxin oxygen reductase | 4 H+ + O2 + 4 Rubredoxin reduced -> 2 H2O + 4 Rubredoxin oxidized | cytosol | - | - | -

Genes: WP_075062023.1, WP_075062024.1, WP_075063933.1, WP_075063935.1, WP_082390216.1, WP_075061640.1, WP_075063668.1, WP_075062750.1